Tyrosine metabolism - Paenarthrobacter nicotinovorans
KEGG pathway pnv00350
Organism: Paenarthrobacter nicotinovorans (Prokaryotes > Bacteria > Actinomycetota > Paenarthrobacter)
Derived from the reference map by orthology, which does not show that the pathway is active here.
Only part of this genome's gene assignments is listed here.
Class: Metabolism > Amino acid metabolism

Reactions:
- L-Tyrosine <=> 3-(4-Hydroxyphenyl)pyruvate. L-Tyrosine + 2-Oxoglutarate <=> 3-(4-Hydroxyphenyl)pyruvate + L-Glutamate (R00734, EC 2.6.1.1). Catalysed by aspartate aminotransferase: JMY29_18900.
- 2-Hydroxy-5-carboxymethylmuconate semialdehyde <=> 5-Carboxymethyl-2-hydroxymuconate. 2-Hydroxy-5-carboxymethylmuconate semialdehyde + NAD+ + H2O <=> 5-Carboxymethyl-2-hydroxymuconate + NADH + H+ (R04418, EC 1.2.1.60). Catalysed by 5-carboxymethyl-2-hydroxymuconic-semialdehyde dehydrogenase: hpaE (JMY29_18935).
- Tyramine => 4-Hydroxyphenylacetaldehyde. Tyramine + H2O + Oxygen <=> 4-Hydroxyphenylacetaldehyde + Ammonia + Hydrogen peroxide (R02382, EC 1.4.3.21). Catalysed by primary-amine oxidase: JMY29_17450.
- 2-Hydroxyhepta-2,4-dienedioate => 2,4-Dihydroxyhept-2-enedioate. 2-Hydroxyhepta-2,4-dienedioate + H2O <=> 2,4-Dihydroxyhept-2-enedioate (R06897, EC 4.2.1.-). Catalysed by 2-oxo-hept-3-ene-1,7-dioate hydratase: hpaH (JMY29_18925).
- Succinate semialdehyde => Succinate. Succinate semialdehyde + NAD+ + H2O <=> Succinate + NADH + H+ (R00713, EC 1.2.1.16). Catalysed by succinate-semialdehyde dehydrogenase / glutarate-semialdehyde dehydrogenase: JMY29_20450.
- Succinate semialdehyde => Succinate. Succinate semialdehyde + NADP+ + H2O <=> Succinate + NADPH + H+ (R00714, EC 1.2.1.16, 1.2.1.79). Catalysed by succinate-semialdehyde dehydrogenase / glutarate-semialdehyde dehydrogenase: JMY29_20450.
- 2-Oxohept-3-enedioate => 2,4-Dihydroxyhept-2-enedioate. 2-Oxohept-3-enedioate + H2O <=> 2,4-Dihydroxyhept-2-enedioate (R04132, EC 4.2.1.-). Catalysed by 2-oxo-hept-3-ene-1,7-dioate hydratase: hpaH.
- Dopamine => 3,4-Dihydroxyphenylacetaldehyde. Dopamine + H2O + Oxygen <=> 3,4-Dihydroxyphenylacetaldehyde + Ammonia + Hydrogen peroxide (R04300, EC 1.4.3.21). Catalysed by primary-amine oxidase: JMY29_17450.
- 3,4-Dihydroxyphenylethyleneglycol <=> 3,4-Dihydroxymandelaldehyde. 3,4-Dihydroxyphenylethyleneglycol + NAD+ <=> 3,4-Dihydroxymandelaldehyde + NADH + H+ (R04880, EC 1.1.1.1). Catalysed by alcohol dehydrogenase, propanol-preferring: adhP (JMY29_14790).
